Gut microbiome atlas model msp_1568: Exchange and demand reactions
Organism: unclassified Prevotella (metagenomic species pangenome msp_1568)
136 reactions.

Boundary reactions, boundary, both ways: Cl-; Cu2+; Mg; Ca2+; H2O; Fe2+; fe3; L-Alanine; L-Arginine; L-Asparagine; L-Aspartate; L-Cysteine; L-Glutamate; L-Glutamine; L-Histidine; L-Isoleucine; L-Leucine; L-Lysine; L-Methionine; L-Phenylalanine; L-Threonine; L-Tryptophan; L-Tyrosine; L-Valine; Glycine; L-Proline; Mn2+; Co2+; Folate; H+; Zn2+; L-Serine.
Boundary reactions, boundary, enters the system: Sulfate; Nitrite; Phosphate; D-Glucose; Adenosine; AMP; Deoxyadenosine; Deoxycytidine; D-Ribose; Heme; HYXN; Inosine; LACT; L-Arabinose; Maltose; Niacin; Pyridoxal; Riboflavin; Sucrose; Thyminose; Uracil; Uridine; D-Arabinose; PAN; D-Fructose; D-Mannose; beta D-Galactose; Starch; Melibiose.
Boundary reactions, boundary, leaves the system: NH3; Biomass; Butyrate; D-Lactate; Ethanol; Formate; Propionate; CO2; Acetate; Succinate; H2S; Acetaldehyde; Choline; Acetoacetate; Formaldehyde; Fumarate; indol; Isovaleric acid.
Boundary reactions, boundary, closed by default: O2; Amylotriose; BIOT; Cytidine; Cytosine; D-Alanine; Deoxyguanosine; Deoxyinosine; Deoxyuridine; D-Serine; GLUM; Glycerol; GSH; Guanine; Homocysteine; L-Inositol; Ornithine; PPi; XAN; 5'-Deoxyadenosine; BET; Calomide; Cbl; Citrate; Cys-Gly; Dulcose; Glycolaldehyde; Maltohexaose; Methanol; N-Acetyl-D-glucosamine; Putrescine; Sorbitol; Spermidine; Taurine; Thiamin; Adenine; Nicotinamide; D-Glutamate; N-Acetyl-D-mannosamine; Siroheme; Selenate; Menaquinone 7; 2-Demethylmenaquinone 8; Menaquinone 8; Ubiquinone-8; ABEE; Neu5Ac; Nicotinamide ribonucleotide; 1,2-Diacyl-sn-glycerol dioctadecanoyl; Cholesterol; D-Mannitol; L-Fucose; Arabinan; Amylose; Melitose; H2O2; Sulfite.